Organism: Quercus suber

Inferred computationally, by protein orthology, from the curated rice pathway; names of forms and residue numbers follow that pathway's proteins.

Steps (the source gives no order):

Step 1: PIN LIKES mediated auxin transport from endoplasmic reticulum to cytosol
Equation: IAA [endoplasmic reticulum lumen] => IAA [cytosol]
Catalyst: PILS homolog auxin transporter [endoplasmic reticulum membrane], auxin transmembrane transporter activity
Where:
  IAA = indole-3-acetic acid
  PILS homolog auxin transporter = any of Homologues of PILS1, Homologues of PILS2, gene-CFP56_18419, gene-CFP56_54561
  Homologues of PILS1 = any of gene-CFP56_25600, gene-CFP56_01816, LOC111998310, gene-CFP56_01815, LOC111998313
  Homologues of PILS2 = any of gene-CFP56_26940, gene-CFP56_44662

Step 2: IAA transport from vacuolar lumen to cytoplasm: WAT1 mediated
Equation: IAA [plant-type vacuole lumen] => IAA [cytosol]
Catalyst: gene-CFP56_46183 [plant-type vacuole membrane], auxin transmembrane transporter activity

Genes (10): LOC111998310, LOC111998313, gene-CFP56_01815, gene-CFP56_01816, gene-CFP56_18419, gene-CFP56_25600, gene-CFP56_26940, gene-CFP56_44662, gene-CFP56_46183, gene-CFP56_54561

Pathway: Intracellular auxin transport
Plant Reactome R-QSU-8868949; GO: obsolete auxin homeostasis (GO:0010252)

Parent pathway: Auxin transport